One subsystem of Path2Models BMID000000140659, a genome-scale metabolic model of Ruegeria sp. (strain TM1040): 3 reactions and 5 genes.
The model assigns no subsystems; reactions are grouped by the KEGG pathway of their KEGG reaction, so a group may be only a fragment of its pathway. Arrows are two-way because the pipeline did not curate directions.

- 2 H(+) + 3-carboxy-cis,cis-muconate(3-) ⇌ 3,4-dihydroxybenzoate + dioxygen in the intracellular. Protocatechuate:oxygen 3,4-oxidoreductase (decyclizing) (EC 1.13.11.3), encoded by TM1040_0557 or TM1040_0558 or MetaCyc_GHCT_569_MONOMER or MetaCyc_GHCT_568_MONOMER. KEGG R01631.
- 2 H(+) + NADH(2-) + salicylate + dioxygen ⇌ CO(2) + catechol + H2O + NAD(+) in the intracellular. salicylate,NADH:oxygen oxidoreductase (1-hydroxylating, decarboxylating) (EC 1.14.13.1), encoded by TM1040_0896. KEGG R00818.
- 2 H(+) + NADH(2-) + 1-hydroxy-2-naphthoate + dioxygen ⇌ CO(2) + H2O + NAD(+) + naphthalene-1,2-diol in the intracellular. 1-hydroxy-2-naphthoate,NADH:oxygen oxidoreductase (2-hydroxylating, decarboxylating) (EC 1.14.13.1, 1.14.13.135), encoded by TM1040_0896. KEGG R05632.

Subsystem: Polycyclic aromatic hydrocarbon degradation